# RNA processing > organelle machinery > RNA modification > C-to-U RNA editing > PPR-type RNA editing factor activities > RNA editing factor (MEF13)

Organism: Arabidopsis thaliana
Source: MapMan bin assignment (MapMan store resource 532)

Genes assigned to this bin (2):
- AT3G02330 (Pentatricopeptide repeat (PPR) superfamily protein)
- AT3G49740 (Tetratricopeptide repeat (TPR)-like superfamily protein)

Identifier: 16.6.2.2.4.11
Parent bin: RNA processing > organelle machinery > RNA modification > C-to-U RNA editing > PPR-type RNA editing factor activities
